Fatty acid biosynthesis - Xylella fastidiosa M12
KEGG pathway xfm00061
Organism: Xylella fastidiosa M12 (Prokaryotes > Bacteria > other Gammaproteobacteria > Xylella)
Projected from a reference pathway through KEGG orthologs, so not all of it need apply to this organism.
Class: Metabolism > Lipid metabolism

[Fatty acid biosynthesis, elongation (module M00083, complete in this genome)]
1. Acetyl-[acyl-carrier protein] + Malonyl-[acyl-carrier protein] => Acetoacetyl-[acp]. Acetyl-[acyl-carrier protein] + Malonyl-[acyl-carrier protein] <=> Acetoacetyl-[acp] + CO2 + Acyl-carrier protein (R04355, EC 2.3.1.179, 2.3.1.41). Catalysed by 3-oxoacyl-[acyl-carrier-protein] synthase I: Xfasm12_1245; 3-oxoacyl-[acyl-carrier-protein] synthase II: Xfasm12_1643.
2. Acetoacetyl-[acp] <=> (3R)-3-Hydroxybutanoyl-[acyl-carrier protein]. (3R)-3-Hydroxybutanoyl-[acyl-carrier protein] + NADP+ <=> Acetoacetyl-[acp] + NADPH + H+ (R04533, EC 1.1.1.100). Catalysed by 3-oxoacyl-[acyl-carrier protein] reductase: Xfasm12_0146, Xfasm12_1645.
3. (3R)-3-Hydroxybutanoyl-[acyl-carrier protein] <=> But-2-enoyl-[acyl-carrier protein]. (3R)-3-Hydroxybutanoyl-[acyl-carrier protein] <=> But-2-enoyl-[acyl-carrier protein] + H2O (R04428, EC 4.2.1.59). Catalysed by 3-hydroxyacyl-[acyl-carrier protein] dehydratase / trans-2-decenoyl-[acyl-carrier protein] isomerase: Xfasm12_1731; 3-hydroxyacyl-[acyl-carrier-protein] dehydratase: Xfasm12_0355, Xfasm12_2068.
4. But-2-enoyl-[acyl-carrier protein] <=> Butyryl-[acp]. Butyryl-[acp] + NAD+ <=> But-2-enoyl-[acyl-carrier protein] + NADH + H+ (R04429, EC 1.3.1.9). Catalysed by enoyl-[acyl-carrier protein] reductase / trans-2-enoyl-CoA reductase (NAD+): Xfasm12_1188.
5. Butyryl-[acp] + Malonyl-[acyl-carrier protein] => 3-Oxohexanoyl-[acp]. Butyryl-[acp] + Malonyl-[acyl-carrier protein] <=> 3-Oxohexanoyl-[acp] + CO2 + Acyl-carrier protein (R04952, EC 2.3.1.179, 2.3.1.41). Catalysed by 3-oxoacyl-[acyl-carrier-protein] synthase I: Xfasm12_1245; 3-oxoacyl-[acyl-carrier-protein] synthase II: Xfasm12_1643.
6. 3-Oxohexanoyl-[acp] <=> (3R)-3-Hydroxyhexanoyl-[acyl-carrier protein]. (3R)-3-Hydroxyhexanoyl-[acyl-carrier protein] + NADP+ <=> 3-Oxohexanoyl-[acp] + NADPH + H+ (R04953, EC 1.1.1.100). Catalysed by 3-oxoacyl-[acyl-carrier protein] reductase: Xfasm12_0146, Xfasm12_1645.
7. (3R)-3-Hydroxyhexanoyl-[acyl-carrier protein] <=> trans-Hex-2-enoyl-[acp]. (3R)-3-Hydroxyhexanoyl-[acyl-carrier protein] <=> trans-Hex-2-enoyl-[acp] + H2O (R04954, EC 4.2.1.59). Catalysed by 3-hydroxyacyl-[acyl-carrier protein] dehydratase / trans-2-decenoyl-[acyl-carrier protein] isomerase: Xfasm12_1731; 3-hydroxyacyl-[acyl-carrier-protein] dehydratase: Xfasm12_0355, Xfasm12_2068.
8. trans-Hex-2-enoyl-[acp] <=> Hexanoyl-[acp]. Hexanoyl-[acp] + NAD+ <=> trans-Hex-2-enoyl-[acp] + NADH + H+ (R04955, EC 1.3.1.9). Catalysed by enoyl-[acyl-carrier protein] reductase / trans-2-enoyl-CoA reductase (NAD+): Xfasm12_1188.
9. Hexanoyl-[acp] + Malonyl-[acyl-carrier protein] => 3-Oxooctanoyl-[acp]. Hexanoyl-[acp] + Malonyl-[acyl-carrier protein] <=> 3-Oxooctanoyl-[acp] + CO2 + Acyl-carrier protein (R04957, EC 2.3.1.179, 2.3.1.41). Catalysed by 3-oxoacyl-[acyl-carrier-protein] synthase I: Xfasm12_1245; 3-oxoacyl-[acyl-carrier-protein] synthase II: Xfasm12_1643.
10. 3-Oxooctanoyl-[acp] <=> (3R)-3-Hydroxyoctanoyl-[acyl-carrier protein]. (3R)-3-Hydroxyoctanoyl-[acyl-carrier protein] + NADP+ <=> 3-Oxooctanoyl-[acp] + NADPH + H+ (R04536, EC 1.1.1.100). Catalysed by 3-oxoacyl-[acyl-carrier protein] reductase: Xfasm12_0146, Xfasm12_1645.
11. (3R)-3-Hydroxyoctanoyl-[acyl-carrier protein] <=> trans-Oct-2-enoyl-[acp]. (3R)-3-Hydroxyoctanoyl-[acyl-carrier protein] <=> trans-Oct-2-enoyl-[acp] + H2O (R04537, EC 4.2.1.59). Catalysed by 3-hydroxyacyl-[acyl-carrier protein] dehydratase / trans-2-decenoyl-[acyl-carrier protein] isomerase: Xfasm12_1731; 3-hydroxyacyl-[acyl-carrier-protein] dehydratase: Xfasm12_0355, Xfasm12_2068.
12. trans-Oct-2-enoyl-[acp] <=> Octanoyl-[acp]. Octanoyl-[acp] + NAD+ <=> trans-Oct-2-enoyl-[acp] + NADH + H+ (R04958, EC 1.3.1.9). Catalysed by enoyl-[acyl-carrier protein] reductase / trans-2-enoyl-CoA reductase (NAD+): Xfasm12_1188.
13. Octanoyl-[acp] + Malonyl-[acyl-carrier protein] => 3-Oxodecanoyl-[acp]. Octanoyl-[acp] + Malonyl-[acyl-carrier protein] <=> 3-Oxodecanoyl-[acp] + CO2 + Acyl-carrier protein (R04960, EC 2.3.1.179, 2.3.1.41). Catalysed by 3-oxoacyl-[acyl-carrier-protein] synthase I: Xfasm12_1245; 3-oxoacyl-[acyl-carrier-protein] synthase II: Xfasm12_1643.
14. 3-Oxodecanoyl-[acp] <=> (3R)-3-Hydroxydecanoyl-[acyl-carrier protein]. (3R)-3-Hydroxydecanoyl-[acyl-carrier protein] + NADP+ <=> 3-Oxodecanoyl-[acp] + NADPH (R04534, EC 1.1.1.100). Catalysed by 3-oxoacyl-[acyl-carrier protein] reductase: Xfasm12_0146, Xfasm12_1645.
15. (3R)-3-Hydroxydecanoyl-[acyl-carrier protein] <=> trans-Dec-2-enoyl-[acp]. (3R)-3-Hydroxydecanoyl-[acyl-carrier protein] <=> trans-Dec-2-enoyl-[acp] + H2O (R04535, EC 4.2.1.59). Catalysed by 3-hydroxyacyl-[acyl-carrier protein] dehydratase / trans-2-decenoyl-[acyl-carrier protein] isomerase: Xfasm12_1731; 3-hydroxyacyl-[acyl-carrier-protein] dehydratase: Xfasm12_0355, Xfasm12_2068.
16. trans-Dec-2-enoyl-[acp] <=> Decanoyl-[acp]. Decanoyl-[acp] + NAD+ <=> trans-Dec-2-enoyl-[acp] + NADH + H+ (R04961, EC 1.3.1.9). Catalysed by enoyl-[acyl-carrier protein] reductase / trans-2-enoyl-CoA reductase (NAD+): Xfasm12_1188.
17. Decanoyl-[acp] + Malonyl-[acyl-carrier protein] => 3-Oxododecanoyl-[acp]. Decanoyl-[acp] + Malonyl-[acyl-carrier protein] <=> 3-Oxododecanoyl-[acp] + CO2 + Acyl-carrier protein (R04963, EC 2.3.1.179, 2.3.1.41). Catalysed by 3-oxoacyl-[acyl-carrier-protein] synthase I: Xfasm12_1245; 3-oxoacyl-[acyl-carrier-protein] synthase II: Xfasm12_1643.
18. 3-Oxododecanoyl-[acp] <=> (3R)-3-Hydroxydodecanoyl-[acyl-carrier protein]. (3R)-3-Hydroxydodecanoyl-[acyl-carrier protein] + NADP+ <=> 3-Oxododecanoyl-[acp] + NADPH + H+ (R04964, EC 1.1.1.100). Catalysed by 3-oxoacyl-[acyl-carrier protein] reductase: Xfasm12_0146, Xfasm12_1645.
19. (3R)-3-Hydroxydodecanoyl-[acyl-carrier protein] <=> trans-Dodec-2-enoyl-[acp]. (3R)-3-Hydroxydodecanoyl-[acyl-carrier protein] <=> trans-Dodec-2-enoyl-[acp] + H2O (R04965, EC 4.2.1.59). Catalysed by 3-hydroxyacyl-[acyl-carrier protein] dehydratase / trans-2-decenoyl-[acyl-carrier protein] isomerase: Xfasm12_1731; 3-hydroxyacyl-[acyl-carrier-protein] dehydratase: Xfasm12_0355, Xfasm12_2068.
20. trans-Dodec-2-enoyl-[acp] <=> Dodecanoyl-[acyl-carrier protein]. Dodecanoyl-[acyl-carrier protein] + NAD+ <=> trans-Dodec-2-enoyl-[acp] + NADH + H+ (R04724, EC 1.3.1.9). Catalysed by enoyl-[acyl-carrier protein] reductase / trans-2-enoyl-CoA reductase (NAD+): Xfasm12_1188.
21. Dodecanoyl-[acyl-carrier protein] + Malonyl-[acyl-carrier protein] => 3-Oxotetradecanoyl-[acp]. Dodecanoyl-[acyl-carrier protein] + Malonyl-[acyl-carrier protein] <=> 3-Oxotetradecanoyl-[acp] + CO2 + Acyl-carrier protein (R04726, EC 2.3.1.179, 2.3.1.41). Catalysed by 3-oxoacyl-[acyl-carrier-protein] synthase I: Xfasm12_1245; 3-oxoacyl-[acyl-carrier-protein] synthase II: Xfasm12_1643.
22. 3-Oxotetradecanoyl-[acp] <=> (3R)-3-Hydroxytetradecanoyl-[acyl-carrier protein]. (3R)-3-Hydroxytetradecanoyl-[acyl-carrier protein] + NADP+ <=> 3-Oxotetradecanoyl-[acp] + NADPH + H+ (R04566, EC 1.1.1.100). Catalysed by 3-oxoacyl-[acyl-carrier protein] reductase: Xfasm12_0146, Xfasm12_1645.
23. (3R)-3-Hydroxytetradecanoyl-[acyl-carrier protein] <=> trans-Tetradec-2-enoyl-[acp]. (3R)-3-Hydroxytetradecanoyl-[acyl-carrier protein] <=> trans-Tetradec-2-enoyl-[acp] + H2O (R04568, EC 4.2.1.59). Catalysed by 3-hydroxyacyl-[acyl-carrier protein] dehydratase / trans-2-decenoyl-[acyl-carrier protein] isomerase: Xfasm12_1731; 3-hydroxyacyl-[acyl-carrier-protein] dehydratase: Xfasm12_0355, Xfasm12_2068.
24. trans-Tetradec-2-enoyl-[acp] <=> Tetradecanoyl-[acp]. Tetradecanoyl-[acp] + NAD+ <=> trans-Tetradec-2-enoyl-[acp] + NADH + H+ (R04966, EC 1.3.1.9). Catalysed by enoyl-[acyl-carrier protein] reductase / trans-2-enoyl-CoA reductase (NAD+): Xfasm12_1188.
25. Tetradecanoyl-[acp] + Malonyl-[acyl-carrier protein] => 3-Oxohexadecanoyl-[acp]. Tetradecanoyl-[acp] + Malonyl-[acyl-carrier protein] <=> 3-Oxohexadecanoyl-[acp] + CO2 + Acyl-carrier protein (R04968, EC 2.3.1.179, 2.3.1.41). Catalysed by 3-oxoacyl-[acyl-carrier-protein] synthase I: Xfasm12_1245; 3-oxoacyl-[acyl-carrier-protein] synthase II: Xfasm12_1643.
26. 3-Oxohexadecanoyl-[acp] <=> (3R)-3-Hydroxypalmitoyl-[acyl-carrier protein]. (3R)-3-Hydroxypalmitoyl-[acyl-carrier protein] + NADP+ <=> 3-Oxohexadecanoyl-[acp] + NADPH + H+ (R04543, EC 1.1.1.100). Catalysed by 3-oxoacyl-[acyl-carrier protein] reductase: Xfasm12_0146, Xfasm12_1645.
27. (3R)-3-Hydroxypalmitoyl-[acyl-carrier protein] <=> trans-Hexadec-2-enoyl-[acp]. (3R)-3-Hydroxypalmitoyl-[acyl-carrier protein] <=> trans-Hexadec-2-enoyl-[acp] + H2O (R04544, EC 4.2.1.59). Catalysed by 3-hydroxyacyl-[acyl-carrier protein] dehydratase / trans-2-decenoyl-[acyl-carrier protein] isomerase: Xfasm12_1731; 3-hydroxyacyl-[acyl-carrier-protein] dehydratase: Xfasm12_0355, Xfasm12_2068.
28. trans-Hexadec-2-enoyl-[acp] <=> Hexadecanoyl-[acp]. Hexadecanoyl-[acp] + NAD+ <=> trans-Hexadec-2-enoyl-[acp] + NADH + H+ (R04969, EC 1.3.1.9). Catalysed by enoyl-[acyl-carrier protein] reductase / trans-2-enoyl-CoA reductase (NAD+): Xfasm12_1188.

[Fatty acid biosynthesis, initiation (module M00082, complete in this genome)]
1. Acetyl-CoA <=> Malonyl-CoA. ATP + Acetyl-CoA + HCO3- <=> ADP + Orthophosphate + Malonyl-CoA (R00742, EC 6.4.1.2). Catalysed by acetyl-CoA carboxylase, biotin carboxylase subunit: Xfasm12_0042; acetyl-CoA carboxylase carboxyl transferase subunit alpha: Xfasm12_0173; acetyl-CoA carboxylase carboxyl transferase subunit beta: Xfasm12_0809; acetyl-CoA carboxylase biotin carboxyl carrier protein: Xfasm12_0041.
2. Malonyl-CoA => Malonyl-[acyl-carrier protein]. Malonyl-CoA + Acyl-carrier protein <=> CoA + Malonyl-[acyl-carrier protein] (R01626, EC 2.3.1.39). Catalysed by [acyl-carrier-protein] S-malonyltransferase: Xfasm12_1646.
3. From the substrate of step 1: Acetyl-CoA => Acetyl-[acyl-carrier protein]. Reaction R01624. No gene is listed for this step.
4. Acetyl-[acyl-carrier protein] + Malonyl-[acyl-carrier protein] => Acetoacetyl-[acp]. Reaction R04355 (Xfasm12_1245, Xfasm12_1643), as in step 1 of module M00083.
Alternative to steps 3-4: Acetyl-CoA + Malonyl-[acyl-carrier protein] => Acetoacetyl-[acp]. Acetyl-CoA + Malonyl-[acyl-carrier protein] <=> Acetoacetyl-[acp] + CoA + CO2 (R10707, EC 2.3.1.180). Catalysed by 3-oxoacyl-[acyl-carrier-protein] synthase III: Xfasm12_1206.

[Further reactions]
Hexadecanoic acid => Palmitoyl-CoA. ATP + Hexadecanoic acid + CoA <=> AMP + Palmitoyl-CoA + Diphosphate (R01280, EC 6.2.1.3). Catalysed by long-chain-fatty-acid---CoA ligase: Xfasm12_0252.
Acyl-[acyl-carrier protein] + Malonyl-[acyl-carrier protein] => 3-Oxoacyl-[acyl-carrier protein]. Acyl-[acyl-carrier protein] + Malonyl-[acyl-carrier protein] <=> 3-Oxoacyl-[acyl-carrier protein] + CO2 + Acyl-carrier protein (R02768, EC 2.3.1.179, 2.3.1.41). Catalysed by 3-oxoacyl-[acyl-carrier-protein] synthase I: Xfasm12_1245; 3-oxoacyl-[acyl-carrier-protein] synthase II: Xfasm12_1643.
3-Oxoacyl-[acyl-carrier protein] <=> (3R)-3-Hydroxyacyl-[acyl-carrier protein]. (3R)-3-Hydroxyacyl-[acyl-carrier protein] + NADP+ <=> 3-Oxoacyl-[acyl-carrier protein] + NADPH + H+ (R02767, EC 1.1.1.100). Catalysed by 3-oxoacyl-[acyl-carrier protein] reductase: Xfasm12_0146, Xfasm12_1645.
(3R)-3-Hydroxyacyl-[acyl-carrier protein] <=> trans-2,3-Dehydroacyl-[acyl-carrier protein]. (3R)-3-Hydroxyacyl-[acyl-carrier protein] <=> trans-2,3-Dehydroacyl-[acyl-carrier protein] + H2O (R10208, EC 4.2.1.59). Catalysed by 3-hydroxyacyl-[acyl-carrier protein] dehydratase / trans-2-decenoyl-[acyl-carrier protein] isomerase: Xfasm12_1731; 3-hydroxyacyl-[acyl-carrier-protein] dehydratase: Xfasm12_0355, Xfasm12_2068.
trans-2,3-Dehydroacyl-[acyl-carrier protein] <=> Acyl-[acyl-carrier protein]. Acyl-[acyl-carrier protein] + NAD+ <=> trans-2,3-Dehydroacyl-[acyl-carrier protein] + NADH + H+ (R01403, EC 1.3.1.9). Catalysed by enoyl-[acyl-carrier protein] reductase / trans-2-enoyl-CoA reductase (NAD+): Xfasm12_1188.
Hexadecanoyl-[acp] + Malonyl-[acyl-carrier protein] => 3-Oxostearoyl-[acp]. Hexadecanoyl-[acp] + Malonyl-[acyl-carrier protein] <=> 3-Oxostearoyl-[acp] + Acyl-carrier protein + CO2 (R07762, EC 2.3.1.179, 2.3.1.41). Catalysed by 3-oxoacyl-[acyl-carrier-protein] synthase I: Xfasm12_1245; 3-oxoacyl-[acyl-carrier-protein] synthase II: Xfasm12_1643.
3-Oxostearoyl-[acp] <=> (3R)-3-Hydroxyoctadecanoyl-[acyl-carrier protein]. 3-Oxostearoyl-[acp] + NADPH + H+ <=> (3R)-3-Hydroxyoctadecanoyl-[acyl-carrier protein] + NADP+ (R07763, EC 1.1.1.100). Catalysed by 3-oxoacyl-[acyl-carrier protein] reductase: Xfasm12_0146, Xfasm12_1645.
(3R)-3-Hydroxyoctadecanoyl-[acyl-carrier protein] <=> (2E)-Octadecenoyl-[acp]. (3R)-3-Hydroxyoctadecanoyl-[acyl-carrier protein] <=> (2E)-Octadecenoyl-[acp] + H2O (R07764, EC 2.3.1.-, 4.2.1.-). Catalysed by 3-hydroxyacyl-[acyl-carrier-protein] dehydratase: Xfasm12_0355, Xfasm12_2068.
trans-Dec-2-enoyl-[acp] <=> cis-Dec-3-enoyl-[acp] (R07639, EC 5.3.3.14). Catalysed by 3-hydroxyacyl-[acyl-carrier protein] dehydratase / trans-2-decenoyl-[acyl-carrier protein] isomerase: Xfasm12_1731.
Long-chain fatty acid => Long-chain acyl-CoA. ATP + Long-chain fatty acid + CoA <=> AMP + Diphosphate + Long-chain acyl-CoA (R00390, EC 6.2.1.3). Catalysed by long-chain-fatty-acid---CoA ligase: Xfasm12_0252.

[Compounds on the reference map, across all species]
Acetyl-CoA; Malonyl-CoA; Palmitoyl-CoA; Acyl-[acyl-carrier protein]; Acyl-carrier protein; Hexadecanoic acid; Malonate; Long-chain fatty acid; 3-Oxoacyl-[acyl-carrier protein]; trans-2,3-Dehydroacyl-[acyl-carrier protein]; (9Z)-Octadecenoic acid; Oleoyl-[acyl-carrier protein]; Malonyl-[acyl-carrier protein]; (3R)-3-Hydroxyacyl-[acyl-carrier protein]; Octadecanoic acid; Decanoic acid; Dodecanoic acid; Long-chain acyl-CoA; Acetyl-[acyl-carrier protein]; Octadecanoyl-[acyl-carrier protein]; cis-Dec-3-enoyl-[acp]; But-2-enoyl-[acyl-carrier protein]; (3R)-3-Hydroxybutanoyl-[acyl-carrier protein]; (3R)-3-Hydroxydecanoyl-[acyl-carrier protein]; (3R)-3-Hydroxyoctanoyl-[acyl-carrier protein]; (3R)-3-Hydroxypalmitoyl-[acyl-carrier protein]; (3R)-3-Hydroxytetradecanoyl-[acyl-carrier protein]; Dodecanoyl-[acyl-carrier protein]; Acetoacetyl-[acp]; Butyryl-[acp]; 3-Oxohexanoyl-[acp]; (3R)-3-Hydroxyhexanoyl-[acyl-carrier protein]; trans-Hex-2-enoyl-[acp]; Hexanoyl-[acp]; 3-Oxooctanoyl-[acp]; trans-Oct-2-enoyl-[acp]; Octanoyl-[acp]; 3-Oxodecanoyl-[acp]; trans-Dec-2-enoyl-[acp]; Decanoyl-[acp]; 3-Oxododecanoyl-[acp]; (3R)-3-Hydroxydodecanoyl-[acyl-carrier protein]; trans-Dodec-2-enoyl-[acp]; 3-Oxotetradecanoyl-[acp]; trans-Tetradec-2-enoyl-[acp]; Tetradecanoyl-[acp]; 3-Oxohexadecanoyl-[acp]; trans-Hexadec-2-enoyl-[acp]; Hexadecanoyl-[acp]; Octanoic acid; Tetradecanoic acid; (9Z)-Hexadecenoic acid; 3-Oxostearoyl-[acp]; (3R)-3-Hydroxyoctadecanoyl-[acyl-carrier protein]; (2E)-Octadecenoyl-[acp]; Hexadecenoyl-[acyl-carrier protein]; Long-chain acyl-[acyl-carrier protein]; n-7 Unsaturated acyl-[acyl-carrier protein]

[Modules complete in this genome]
beta-Oxidation, acyl-CoA synthesis (M00086)
Fatty acid biosynthesis, initiation (M00082)
Fatty acid biosynthesis, elongation (M00083)

[Related pathways]
Citrate cycle (TCA cycle); beta-Alanine metabolism; Glycerolipid metabolism; Glycerophospholipid metabolism; Pyruvate metabolism; Lipoic acid metabolism
